Heme O biosynthesis in Bradyrhizobium frederickii

Class: Porphyrin-containing compound metabolism. Proteins placed by automatic annotation (unreviewed entries).

Sub-pathway: heme O from protoheme
Step 1 of 1: heme o synthase (EC 2.5.1.141). Genes: ctaB (E4K66_24415, A0A4Y9L259)
  heme b + (2E,6E)-farnesyl diphosphate + H2O = Fe(II)-heme o + diphosphate [RHEA:28070]
